Organism: Paludibacter propionicigenes WB4. Proteins placed by automatic annotation (unreviewed entries).

Sub-pathway: sirohydrochlorin from precorrin-2
Step 1 of 1: precorrin-2 dehydrogenase (EC 1.3.1.76). Genes: Palpr_2551 (E4T7I9), Palpr_2575 (E4T7L3)
  precorrin-2 + NAD(+) = sirohydrochlorin + NADH + 2 H(+) [RHEA:15613]

Pathway: siroheme biosynthesis (porphyrin-containing compound metabolism) in Paludibacter propionicigenes WB4.
